Acetoin degradation in Streptomyces diacarni

Class: Ketone degradation. Proteins placed by automatic annotation (unreviewed entries).

Other members. Genes: DTL70_21825 (A0A367EU23)
